Organism: Phyllostachys edulis
Source: MapMan bin assignment (PLAZA 5.0)

Genes assigned to this bin (2):
- PH02Gene44016
- PH02Gene24604

MapMan bin: DNA damage response > homologous recombination repair (HR) > BRCC DNA-damage response complex > component RAD51
Identifier: 14.3.2.4
Parent bin: DNA damage response > homologous recombination repair (HR) > BRCC DNA-damage response complex
